Oropetium_20150105_05393 targets (part 3 of 3)
Oropetium thomaeum, PlantRegMap

Method: promoter motif matches that lie in conserved elements or pass the FunTFBS conservation filter

Targets with a motif in a conserved element, continued:
Oropetium_20150105_16940 Oropetium_20150105_16941 Oropetium_20150105_16951 Oropetium_20150105_16961 Oropetium_20150105_16975 Oropetium_20150105_16978 Oropetium_20150105_16979 Oropetium_20150105_16982 Oropetium_20150105_16995 Oropetium_20150105_16998 Oropetium_20150105_17002 Oropetium_20150105_17004 Oropetium_20150105_17006 Oropetium_20150105_17013 Oropetium_20150105_17054 Oropetium_20150105_17058 Oropetium_20150105_17070 Oropetium_20150105_17078 Oropetium_20150105_17081 Oropetium_20150105_17087 Oropetium_20150105_17089 Oropetium_20150105_17132 Oropetium_20150105_17153 Oropetium_20150105_17154 Oropetium_20150105_17176
Oropetium_20150105_17183 Oropetium_20150105_17191 Oropetium_20150105_17204 Oropetium_20150105_17208 Oropetium_20150105_17210 Oropetium_20150105_17224 Oropetium_20150105_17227 Oropetium_20150105_17230 Oropetium_20150105_17232 Oropetium_20150105_17233 Oropetium_20150105_17247 Oropetium_20150105_17254 Oropetium_20150105_17288 Oropetium_20150105_17307 Oropetium_20150105_17322 Oropetium_20150105_17338 Oropetium_20150105_17339 Oropetium_20150105_17350 Oropetium_20150105_17361 Oropetium_20150105_17387 Oropetium_20150105_17388 Oropetium_20150105_17389 Oropetium_20150105_17393 Oropetium_20150105_17399 Oropetium_20150105_17408
Oropetium_20150105_17409 Oropetium_20150105_17450 Oropetium_20150105_17451 Oropetium_20150105_17454 Oropetium_20150105_17459 Oropetium_20150105_17467 Oropetium_20150105_17470 Oropetium_20150105_17476 Oropetium_20150105_17488 Oropetium_20150105_17489 Oropetium_20150105_17508 Oropetium_20150105_17527 Oropetium_20150105_17531 Oropetium_20150105_17534 Oropetium_20150105_17546 Oropetium_20150105_17552 Oropetium_20150105_17560 Oropetium_20150105_17562 Oropetium_20150105_17574 Oropetium_20150105_17581 Oropetium_20150105_17587 Oropetium_20150105_17606 Oropetium_20150105_17608 Oropetium_20150105_17616 Oropetium_20150105_17663
Oropetium_20150105_17666 Oropetium_20150105_17674 Oropetium_20150105_17681 Oropetium_20150105_17691 Oropetium_20150105_17699 Oropetium_20150105_17714 Oropetium_20150105_17715 Oropetium_20150105_17721 Oropetium_20150105_17753 Oropetium_20150105_17762 Oropetium_20150105_17783 Oropetium_20150105_17794 Oropetium_20150105_17812 Oropetium_20150105_17820 Oropetium_20150105_17852 Oropetium_20150105_17879 Oropetium_20150105_17887 Oropetium_20150105_17889 Oropetium_20150105_17907 Oropetium_20150105_17908 Oropetium_20150105_17910 Oropetium_20150105_17926 Oropetium_20150105_17970 Oropetium_20150105_17984 Oropetium_20150105_17989
Oropetium_20150105_17990 Oropetium_20150105_18023 Oropetium_20150105_18034 Oropetium_20150105_18043 Oropetium_20150105_18092 Oropetium_20150105_18113 Oropetium_20150105_18119 Oropetium_20150105_18126 Oropetium_20150105_18127 Oropetium_20150105_18140 Oropetium_20150105_18153 Oropetium_20150105_18178 Oropetium_20150105_18181 Oropetium_20150105_18189 Oropetium_20150105_18192 Oropetium_20150105_18194 Oropetium_20150105_18197 Oropetium_20150105_18218 Oropetium_20150105_18223 Oropetium_20150105_18258 Oropetium_20150105_18324 Oropetium_20150105_18329 Oropetium_20150105_18330 Oropetium_20150105_18337 Oropetium_20150105_18339
Oropetium_20150105_18365 Oropetium_20150105_18366 Oropetium_20150105_18374 Oropetium_20150105_18377 Oropetium_20150105_18381 Oropetium_20150105_18382 Oropetium_20150105_18386 Oropetium_20150105_18388 Oropetium_20150105_18417 Oropetium_20150105_18421 Oropetium_20150105_18428 Oropetium_20150105_18436 Oropetium_20150105_18443 Oropetium_20150105_18463 Oropetium_20150105_18475 Oropetium_20150105_18483 Oropetium_20150105_18485 Oropetium_20150105_18495 Oropetium_20150105_18507 Oropetium_20150105_18510 Oropetium_20150105_18528 Oropetium_20150105_18537 Oropetium_20150105_18550 Oropetium_20150105_18557 Oropetium_20150105_18582
Oropetium_20150105_18585 Oropetium_20150105_18602 Oropetium_20150105_18607 Oropetium_20150105_18611 Oropetium_20150105_18618 Oropetium_20150105_18619 Oropetium_20150105_18633 Oropetium_20150105_18639 Oropetium_20150105_18643 Oropetium_20150105_18646 Oropetium_20150105_18660 Oropetium_20150105_18662 Oropetium_20150105_18667 Oropetium_20150105_18668 Oropetium_20150105_18669 Oropetium_20150105_18674 Oropetium_20150105_18685 Oropetium_20150105_18699 Oropetium_20150105_18716 Oropetium_20150105_18763 Oropetium_20150105_18765 Oropetium_20150105_18829 Oropetium_20150105_18847 Oropetium_20150105_18858 Oropetium_20150105_18867
Oropetium_20150105_18895 Oropetium_20150105_18924 Oropetium_20150105_18932 Oropetium_20150105_18933 Oropetium_20150105_18953 Oropetium_20150105_18975 Oropetium_20150105_18988 Oropetium_20150105_18993 Oropetium_20150105_19008 Oropetium_20150105_19020 Oropetium_20150105_19045 Oropetium_20150105_19046 Oropetium_20150105_19099 Oropetium_20150105_19106 Oropetium_20150105_19121 Oropetium_20150105_19140 Oropetium_20150105_19151 Oropetium_20150105_19160 Oropetium_20150105_19170 Oropetium_20150105_19183 Oropetium_20150105_19184 Oropetium_20150105_19198 Oropetium_20150105_19222 Oropetium_20150105_19232 Oropetium_20150105_19243
Oropetium_20150105_19251 Oropetium_20150105_19253 Oropetium_20150105_19256 Oropetium_20150105_19275 Oropetium_20150105_19279 Oropetium_20150105_19281 Oropetium_20150105_19292 Oropetium_20150105_19293 Oropetium_20150105_19297 Oropetium_20150105_19307 Oropetium_20150105_19313 Oropetium_20150105_19315 Oropetium_20150105_19368 Oropetium_20150105_19373 Oropetium_20150105_19381 Oropetium_20150105_19390 Oropetium_20150105_19395 Oropetium_20150105_19396 Oropetium_20150105_19405 Oropetium_20150105_19407 Oropetium_20150105_19420 Oropetium_20150105_19443 Oropetium_20150105_19445 Oropetium_20150105_19471 Oropetium_20150105_19476
Oropetium_20150105_19478 Oropetium_20150105_19480 Oropetium_20150105_19481 Oropetium_20150105_19501 Oropetium_20150105_19502 Oropetium_20150105_19522 Oropetium_20150105_19529 Oropetium_20150105_19540 Oropetium_20150105_19543 Oropetium_20150105_19550 Oropetium_20150105_19595 Oropetium_20150105_19602 Oropetium_20150105_19619 Oropetium_20150105_19622 Oropetium_20150105_19629 Oropetium_20150105_19637 Oropetium_20150105_19650 Oropetium_20150105_19659 Oropetium_20150105_19661 Oropetium_20150105_19682 Oropetium_20150105_19719 Oropetium_20150105_19733 Oropetium_20150105_19747 Oropetium_20150105_19757 Oropetium_20150105_19760
Oropetium_20150105_19763 Oropetium_20150105_19768 Oropetium_20150105_19781 Oropetium_20150105_19796 Oropetium_20150105_19810 Oropetium_20150105_19815 Oropetium_20150105_19831 Oropetium_20150105_19836 Oropetium_20150105_19837 Oropetium_20150105_19848 Oropetium_20150105_19859 Oropetium_20150105_19864 Oropetium_20150105_19872 Oropetium_20150105_19889 Oropetium_20150105_19927 Oropetium_20150105_19937 Oropetium_20150105_19970 Oropetium_20150105_19987 Oropetium_20150105_19996 Oropetium_20150105_20007 Oropetium_20150105_20017 Oropetium_20150105_20030 Oropetium_20150105_20042 Oropetium_20150105_20052 Oropetium_20150105_20060
Oropetium_20150105_20065 Oropetium_20150105_20066 Oropetium_20150105_20071 Oropetium_20150105_20083 Oropetium_20150105_20103 Oropetium_20150105_20106 Oropetium_20150105_20126 Oropetium_20150105_20128 Oropetium_20150105_20134 Oropetium_20150105_20135 Oropetium_20150105_20136 Oropetium_20150105_20142 Oropetium_20150105_20158 Oropetium_20150105_20171 Oropetium_20150105_20181 Oropetium_20150105_20190 Oropetium_20150105_20202 Oropetium_20150105_20204 Oropetium_20150105_20213 Oropetium_20150105_20236 Oropetium_20150105_20246 Oropetium_20150105_20253 Oropetium_20150105_20260 Oropetium_20150105_20261 Oropetium_20150105_20265
Oropetium_20150105_20281 Oropetium_20150105_20282 Oropetium_20150105_20288 Oropetium_20150105_20293 Oropetium_20150105_20305 Oropetium_20150105_20319 Oropetium_20150105_20341 Oropetium_20150105_20412 Oropetium_20150105_20415 Oropetium_20150105_20424 Oropetium_20150105_20430 Oropetium_20150105_20435 Oropetium_20150105_20447 Oropetium_20150105_20448 Oropetium_20150105_20466 Oropetium_20150105_20476 Oropetium_20150105_20494 Oropetium_20150105_20518 Oropetium_20150105_20550 Oropetium_20150105_20566 Oropetium_20150105_20575 Oropetium_20150105_20601 Oropetium_20150105_20633 Oropetium_20150105_20679 Oropetium_20150105_20680
Oropetium_20150105_20693 Oropetium_20150105_20698 Oropetium_20150105_20699 Oropetium_20150105_20720 Oropetium_20150105_20750 Oropetium_20150105_20752 Oropetium_20150105_20755 Oropetium_20150105_20765 Oropetium_20150105_20790 Oropetium_20150105_20799 Oropetium_20150105_20808 Oropetium_20150105_20823 Oropetium_20150105_20824 Oropetium_20150105_20826 Oropetium_20150105_20837 Oropetium_20150105_20841 Oropetium_20150105_20843 Oropetium_20150105_20845 Oropetium_20150105_20875 Oropetium_20150105_20878 Oropetium_20150105_20881 Oropetium_20150105_20901 Oropetium_20150105_20945 Oropetium_20150105_20952 Oropetium_20150105_21002
Oropetium_20150105_21017 Oropetium_20150105_21092 Oropetium_20150105_21096 Oropetium_20150105_21098 Oropetium_20150105_21110 Oropetium_20150105_21117 Oropetium_20150105_21124 Oropetium_20150105_21129 Oropetium_20150105_21137 Oropetium_20150105_21139 Oropetium_20150105_21140 Oropetium_20150105_21148 Oropetium_20150105_21158 Oropetium_20150105_21161 Oropetium_20150105_21163 Oropetium_20150105_21181 Oropetium_20150105_21206 Oropetium_20150105_21211 Oropetium_20150105_21212 Oropetium_20150105_21213 Oropetium_20150105_21219 Oropetium_20150105_21231 Oropetium_20150105_21233 Oropetium_20150105_21240 Oropetium_20150105_21242
Oropetium_20150105_21245 Oropetium_20150105_21246 Oropetium_20150105_21281 Oropetium_20150105_21283 Oropetium_20150105_21286 Oropetium_20150105_21320 Oropetium_20150105_21336 Oropetium_20150105_21337 Oropetium_20150105_21346 Oropetium_20150105_21359 Oropetium_20150105_21362 Oropetium_20150105_21365 Oropetium_20150105_21369 Oropetium_20150105_21376 Oropetium_20150105_21386 Oropetium_20150105_21398 Oropetium_20150105_21399 Oropetium_20150105_21401 Oropetium_20150105_21407 Oropetium_20150105_21441 Oropetium_20150105_21448 Oropetium_20150105_21469 Oropetium_20150105_21476 Oropetium_20150105_21478 Oropetium_20150105_21534
Oropetium_20150105_21568 Oropetium_20150105_21577 Oropetium_20150105_21592 Oropetium_20150105_21620 Oropetium_20150105_21628 Oropetium_20150105_21639 Oropetium_20150105_21654 Oropetium_20150105_21687 Oropetium_20150105_21748 Oropetium_20150105_21762 Oropetium_20150105_21765 Oropetium_20150105_21768 Oropetium_20150105_21776 Oropetium_20150105_21824 Oropetium_20150105_21847 Oropetium_20150105_21856 Oropetium_20150105_21859 Oropetium_20150105_21860 Oropetium_20150105_21861 Oropetium_20150105_21865 Oropetium_20150105_21896 Oropetium_20150105_21901 Oropetium_20150105_21981 Oropetium_20150105_21995 Oropetium_20150105_22006
Oropetium_20150105_22009 Oropetium_20150105_22019 Oropetium_20150105_22031 Oropetium_20150105_22042 Oropetium_20150105_22062 Oropetium_20150105_22064 Oropetium_20150105_22075 Oropetium_20150105_22078 Oropetium_20150105_22089 Oropetium_20150105_22102 Oropetium_20150105_22147 Oropetium_20150105_22150 Oropetium_20150105_22160 Oropetium_20150105_22172 Oropetium_20150105_22183 Oropetium_20150105_22189 Oropetium_20150105_22191 Oropetium_20150105_22193 Oropetium_20150105_22194 Oropetium_20150105_22209 Oropetium_20150105_22213 Oropetium_20150105_22228 Oropetium_20150105_22233 Oropetium_20150105_22266 Oropetium_20150105_22277
Oropetium_20150105_22293 Oropetium_20150105_22303 Oropetium_20150105_22333 Oropetium_20150105_22363 Oropetium_20150105_22372 Oropetium_20150105_22453 Oropetium_20150105_22460 Oropetium_20150105_22462 Oropetium_20150105_22476 Oropetium_20150105_22540 Oropetium_20150105_22550 Oropetium_20150105_22557 Oropetium_20150105_22560 Oropetium_20150105_22565 Oropetium_20150105_22576 Oropetium_20150105_22587 Oropetium_20150105_22600 Oropetium_20150105_22609 Oropetium_20150105_22627 Oropetium_20150105_22628 Oropetium_20150105_22635 Oropetium_20150105_22636 Oropetium_20150105_22645 Oropetium_20150105_22651 Oropetium_20150105_22665
Oropetium_20150105_22670 Oropetium_20150105_22672 Oropetium_20150105_22676 Oropetium_20150105_22705 Oropetium_20150105_22747 Oropetium_20150105_22769 Oropetium_20150105_22776 Oropetium_20150105_22788 Oropetium_20150105_22807 Oropetium_20150105_22815 Oropetium_20150105_22826 Oropetium_20150105_22841 Oropetium_20150105_22871 Oropetium_20150105_22900 Oropetium_20150105_22908 Oropetium_20150105_22951 Oropetium_20150105_22957 Oropetium_20150105_22975 Oropetium_20150105_22978 Oropetium_20150105_22980 Oropetium_20150105_22992 Oropetium_20150105_23023 Oropetium_20150105_23024 Oropetium_20150105_23037 Oropetium_20150105_23052
Oropetium_20150105_23054 Oropetium_20150105_23131 Oropetium_20150105_23171 Oropetium_20150105_23174 Oropetium_20150105_23175 Oropetium_20150105_23180 Oropetium_20150105_23185 Oropetium_20150105_23198 Oropetium_20150105_23236 Oropetium_20150105_23275 Oropetium_20150105_23304 Oropetium_20150105_23319 Oropetium_20150105_23320 Oropetium_20150105_23330 Oropetium_20150105_23364 Oropetium_20150105_23365 Oropetium_20150105_23382 Oropetium_20150105_23463 Oropetium_20150105_23482 Oropetium_20150105_23483 Oropetium_20150105_23506 Oropetium_20150105_23538 Oropetium_20150105_23543 Oropetium_20150105_23547 Oropetium_20150105_23558
Oropetium_20150105_23559 Oropetium_20150105_23560 Oropetium_20150105_23568 Oropetium_20150105_23569 Oropetium_20150105_23571 Oropetium_20150105_23576 Oropetium_20150105_23582 Oropetium_20150105_23586 Oropetium_20150105_23603 Oropetium_20150105_23617 Oropetium_20150105_23639 Oropetium_20150105_23644 Oropetium_20150105_23666 Oropetium_20150105_23667 Oropetium_20150105_23675 Oropetium_20150105_23679 Oropetium_20150105_23700 Oropetium_20150105_23721 Oropetium_20150105_23732 Oropetium_20150105_23762 Oropetium_20150105_23764 Oropetium_20150105_23775 Oropetium_20150105_23789 Oropetium_20150105_23808 Oropetium_20150105_23829
Oropetium_20150105_23851 Oropetium_20150105_23910 Oropetium_20150105_23935 Oropetium_20150105_23946 Oropetium_20150105_23954 Oropetium_20150105_23970 Oropetium_20150105_23990 Oropetium_20150105_23991 Oropetium_20150105_24006 Oropetium_20150105_24011 Oropetium_20150105_24020 Oropetium_20150105_24026 Oropetium_20150105_24027 Oropetium_20150105_24033 Oropetium_20150105_24034 Oropetium_20150105_24036 Oropetium_20150105_24041 Oropetium_20150105_24042 Oropetium_20150105_24043 Oropetium_20150105_24061 Oropetium_20150105_24077 Oropetium_20150105_24087 Oropetium_20150105_24093 Oropetium_20150105_24103 Oropetium_20150105_24107
Oropetium_20150105_24142 Oropetium_20150105_24143 Oropetium_20150105_24163 Oropetium_20150105_24174 Oropetium_20150105_24182 Oropetium_20150105_24186 Oropetium_20150105_24187 Oropetium_20150105_24188 Oropetium_20150105_24200 Oropetium_20150105_24220 Oropetium_20150105_24249 Oropetium_20150105_24266 Oropetium_20150105_24275 Oropetium_20150105_24277 Oropetium_20150105_24314 Oropetium_20150105_24338 Oropetium_20150105_24346 Oropetium_20150105_24347 Oropetium_20150105_24349 Oropetium_20150105_24353 Oropetium_20150105_24360 Oropetium_20150105_24387 Oropetium_20150105_24391 Oropetium_20150105_24405 Oropetium_20150105_24466
Oropetium_20150105_24521 Oropetium_20150105_24525 Oropetium_20150105_24536 Oropetium_20150105_24595 Oropetium_20150105_24619 Oropetium_20150105_24736 Oropetium_20150105_24760 Oropetium_20150105_24778 Oropetium_20150105_24788 Oropetium_20150105_24794 Oropetium_20150105_24795 Oropetium_20150105_24807 Oropetium_20150105_24809 Oropetium_20150105_24862 Oropetium_20150105_24870 Oropetium_20150105_24871 Oropetium_20150105_24897 Oropetium_20150105_24913 Oropetium_20150105_24954 Oropetium_20150105_24983 Oropetium_20150105_25013 Oropetium_20150105_25014 Oropetium_20150105_25039 Oropetium_20150105_25052 Oropetium_20150105_25056
Oropetium_20150105_25066 Oropetium_20150105_25070 Oropetium_20150105_25084 Oropetium_20150105_25100 Oropetium_20150105_25129 Oropetium_20150105_25141 Oropetium_20150105_25151 Oropetium_20150105_25155 Oropetium_20150105_25164 Oropetium_20150105_25189 Oropetium_20150105_25241 Oropetium_20150105_25259 Oropetium_20150105_25288 Oropetium_20150105_25292 Oropetium_20150105_25336 Oropetium_20150105_25337 Oropetium_20150105_25345 Oropetium_20150105_25348 Oropetium_20150105_25349 Oropetium_20150105_25357 Oropetium_20150105_25370 Oropetium_20150105_25379 Oropetium_20150105_25406 Oropetium_20150105_25409 Oropetium_20150105_25453
Oropetium_20150105_25473 Oropetium_20150105_25517 Oropetium_20150105_25518 Oropetium_20150105_25529 Oropetium_20150105_25535 Oropetium_20150105_25543 Oropetium_20150105_25560 Oropetium_20150105_25561 Oropetium_20150105_25589 Oropetium_20150105_25601 Oropetium_20150105_25610 Oropetium_20150105_25619 Oropetium_20150105_25631 Oropetium_20150105_25682 Oropetium_20150105_25703 Oropetium_20150105_25714 Oropetium_20150105_25718 Oropetium_20150105_25727 Oropetium_20150105_25734 Oropetium_20150105_25744 Oropetium_20150105_25745 Oropetium_20150105_25747 Oropetium_20150105_25751 Oropetium_20150105_25768 Oropetium_20150105_25793
Oropetium_20150105_25819 Oropetium_20150105_25821 Oropetium_20150105_25840 Oropetium_20150105_25871 Oropetium_20150105_25887 Oropetium_20150105_25890 Oropetium_20150105_25896 Oropetium_20150105_25900 Oropetium_20150105_25904 Oropetium_20150105_25924 Oropetium_20150105_25982 Oropetium_20150105_25983 Oropetium_20150105_26008 Oropetium_20150105_26013 Oropetium_20150105_26155 Oropetium_20150105_26186 Oropetium_20150105_26227 Oropetium_20150105_26228 Oropetium_20150105_26231 Oropetium_20150105_26244 Oropetium_20150105_26270 Oropetium_20150105_26281 Oropetium_20150105_26282 Oropetium_20150105_26323 Oropetium_20150105_26325
Oropetium_20150105_26332 Oropetium_20150105_26343 Oropetium_20150105_26348 Oropetium_20150105_26351 Oropetium_20150105_26352 Oropetium_20150105_26356 Oropetium_20150105_26376 Oropetium_20150105_26379 Oropetium_20150105_26382 Oropetium_20150105_26389 Oropetium_20150105_26390 Oropetium_20150105_26392 Oropetium_20150105_26397 Oropetium_20150105_26400 Oropetium_20150105_26401 Oropetium_20150105_26429 Oropetium_20150105_26444 Oropetium_20150105_26449 Oropetium_20150105_26500 Oropetium_20150105_26523 Oropetium_20150105_26559 Oropetium_20150105_26595 Oropetium_20150105_26601 Oropetium_20150105_26612 Oropetium_20150105_26643
Oropetium_20150105_26647 Oropetium_20150105_26664 Oropetium_20150105_26678 Oropetium_20150105_26693 Oropetium_20150105_26699 Oropetium_20150105_26701 Oropetium_20150105_26721 Oropetium_20150105_26722 Oropetium_20150105_26741 Oropetium_20150105_26754 Oropetium_20150105_26763 Oropetium_20150105_26764 Oropetium_20150105_26794 Oropetium_20150105_26799 Oropetium_20150105_26823 Oropetium_20150105_26826 Oropetium_20150105_26841 Oropetium_20150105_26868 Oropetium_20150105_26883 Oropetium_20150105_26895 Oropetium_20150105_26904 Oropetium_20150105_26909 Oropetium_20150105_26917 Oropetium_20150105_26918 Oropetium_20150105_26919
Oropetium_20150105_26938 Oropetium_20150105_26967 Oropetium_20150105_26971 Oropetium_20150105_26974 Oropetium_20150105_26985 Oropetium_20150105_26990 Oropetium_20150105_27002 Oropetium_20150105_27010 Oropetium_20150105_27020 Oropetium_20150105_27032 Oropetium_20150105_27040 Oropetium_20150105_27075 Oropetium_20150105_27076 Oropetium_20150105_27095 Oropetium_20150105_27120 Oropetium_20150105_27140 Oropetium_20150105_27149 Oropetium_20150105_27160 Oropetium_20150105_27161 Oropetium_20150105_27167 Oropetium_20150105_27168 Oropetium_20150105_27174 Oropetium_20150105_27236 Oropetium_20150105_27240 Oropetium_20150105_27241
Oropetium_20150105_27269 Oropetium_20150105_27274 Oropetium_20150105_27332 Oropetium_20150105_27338 Oropetium_20150105_27346 Oropetium_20150105_27347 Oropetium_20150105_27355 Oropetium_20150105_27397 Oropetium_20150105_27455 Oropetium_20150105_27456 Oropetium_20150105_27457 Oropetium_20150105_27460 Oropetium_20150105_27466 Oropetium_20150105_27487 Oropetium_20150105_27498 Oropetium_20150105_27506 Oropetium_20150105_27547 Oropetium_20150105_27548 Oropetium_20150105_27572 Oropetium_20150105_27608 Oropetium_20150105_27610 Oropetium_20150105_27624 Oropetium_20150105_27632 Oropetium_20150105_27633 Oropetium_20150105_27636
Oropetium_20150105_27645 Oropetium_20150105_27687 Oropetium_20150105_27688 Oropetium_20150105_27693 Oropetium_20150105_27705 Oropetium_20150105_27713 Oropetium_20150105_27716 Oropetium_20150105_27721 Oropetium_20150105_27744 Oropetium_20150105_27770 Oropetium_20150105_27776 Oropetium_20150105_27779 Oropetium_20150105_27811 Oropetium_20150105_27817 Oropetium_20150105_27825 Oropetium_20150105_27827 Oropetium_20150105_27830 Oropetium_20150105_27836 Oropetium_20150105_27885 Oropetium_20150105_27906 Oropetium_20150105_27907 Oropetium_20150105_27915 Oropetium_20150105_27934 Oropetium_20150105_27937 Oropetium_20150105_27942
Oropetium_20150105_27944 Oropetium_20150105_27961 Oropetium_20150105_28013 Oropetium_20150105_28033 Oropetium_20150105_28044 Oropetium_20150105_28048 Oropetium_20150105_28049 Oropetium_20150105_28057 Oropetium_20150105_28072 Oropetium_20150105_28074 Oropetium_20150105_28079 Oropetium_20150105_28087 Oropetium_20150105_28127 Oropetium_20150105_28128 Oropetium_20150105_28130 Oropetium_20150105_28144 Oropetium_20150105_28166 Oropetium_20150105_28189 Oropetium_20150105_28208 Oropetium_20150105_28226 Oropetium_20150105_28265 Oropetium_20150105_28283 Oropetium_20150105_28292 Oropetium_20150105_28293 Oropetium_20150105_28302
Oropetium_20150105_28317 Oropetium_20150105_28322 Oropetium_20150105_28359 Oropetium_20150105_28397 Oropetium_20150105_28414 Oropetium_20150105_28432
